# Chromatin organisation > post-translational histone modification > histone deacetylation > HD1 histone deacetylase family > class-II histone deacetylase

Organism: Coffea canephora
Source: MapMan bin assignment (PLAZA 5.0)

Genes assigned to this bin (4):
Cc00_g07600, Cc01_g08510, Cc04_g07470, Cc07_g18770

Identifier: 12.3.2.1.2
Parent bin: Chromatin organisation > post-translational histone modification > histone deacetylation > HD1 histone deacetylase family
